Keratan sulfate biosynthesis in Sus scrofa
Subsystem of 9823 (GEMsforTrophicLevels), a genome-scale metabolic model of Sus scrofa. It holds 59 reactions and 21 genes.

reaction | equation | compartment | EC | gene rule | PMID
HMR_7335 | CMP-N-acetylneuraminate + l2fn2m2masn → CMP + H+ + keratan sulfate I biosynthesis, precursor 1 | Golgi apparatus | 2.4.99.6 | ST3GAL4 or ST3GAL3 | -
HMR_7336 | keratan sulfate I biosynthesis, precursor 1 + UDP-N-acetylglucosamine → H+ + keratan sulfate I biosynthesis, precursor 2 + UDP | Golgi apparatus | - | B3GNT2 or B3GNT4 or B4GAT1 or B3GNT3 or QTGAL or B3GNT8 or B3GNT7 | -
HMR_7337 | keratan sulfate I biosynthesis, precursor 2 + UDP-galactose → H+ + keratan sulfate I biosynthesis, precursor 3 + UDP | Golgi apparatus | - | B4GALT3 or B4GALT5 or B4GALT2 or B4GALT1 | -
HMR_7338 | keratan sulfate I biosynthesis, precursor 3 + UDP-N-acetylglucosamine → H+ + keratan sulfate I biosynthesis, precursor 4 + UDP | Golgi apparatus | - | B3GNT2 or B3GNT4 or B4GAT1 or B3GNT3 or QTGAL or B3GNT8 or B3GNT7 | -
HMR_7339 | keratan sulfate I biosynthesis, precursor 4 + PAPS → H+ + keratan sulfate I biosynthesis, precursor 5 + PAP | Golgi apparatus | 2.8.2.- | CHST6 or CHST4 or CHST2 | -
HMR_7340 | keratan sulfate I biosynthesis, precursor 5 + UDP-galactose → H+ + keratan sulfate I biosynthesis, precursor 6 + UDP | Golgi apparatus | - | B4GALT3 or B4GALT5 or B4GALT2 or B4GALT1 | -
HMR_7341 | keratan sulfate I biosynthesis, precursor 6 + UDP-N-acetylglucosamine → H+ + keratan sulfate I biosynthesis, precursor 7 + UDP | Golgi apparatus | - | B3GNT2 or B3GNT4 or B4GAT1 or B3GNT3 or QTGAL or B3GNT8 or B3GNT7 | -
HMR_7342 | keratan sulfate I biosynthesis, precursor 7 + PAPS → H+ + keratan sulfate I biosynthesis, precursor 8 + PAP | Golgi apparatus | 2.8.2.- | CHST6 or CHST4 or CHST2 | -
HMR_7343 | keratan sulfate I biosynthesis, precursor 8 + UDP-galactose → H+ + keratan sulfate I biosynthesis, precursor 9 + UDP | Golgi apparatus | - | B4GALT3 or B4GALT5 or B4GALT2 or B4GALT1 | -
HMR_7344 | keratan sulfate I biosynthesis, precursor 9 + UDP-N-acetylglucosamine → H+ + keratan sulfate I biosynthesis, precursor 10 + UDP | Golgi apparatus | - | B3GNT2 or B3GNT4 or B4GAT1 or B3GNT3 or QTGAL or B3GNT8 or B3GNT7 | -
HMR_7345 | keratan sulfate I biosynthesis, precursor 10 + PAPS → H+ + keratan sulfate I biosynthesis, precursor 11 + PAP | Golgi apparatus | 2.8.2.- | CHST6 or CHST4 or CHST2 | -
HMR_7346 | keratan sulfate I biosynthesis, precursor 11 + UDP-galactose → H+ + keratan sulfate I biosynthesis, precursor 12 + UDP | Golgi apparatus | - | B4GALT3 or B4GALT5 or B4GALT2 or B4GALT1 | -
HMR_7347 | keratan sulfate I biosynthesis, precursor 12 + UDP-N-acetylglucosamine → H+ + keratan sulfate I biosynthesis, precursor 13 + UDP | Golgi apparatus | - | B3GNT2 or B3GNT4 or B4GAT1 or B3GNT3 or QTGAL or B3GNT8 or B3GNT7 | -
HMR_7348 | keratan sulfate I biosynthesis, precursor 13 + PAPS → H+ + keratan sulfate I biosynthesis, precursor 14 + PAP | Golgi apparatus | 2.8.2.- | CHST6 or CHST4 or CHST2 | -
HMR_7349 | keratan sulfate I biosynthesis, precursor 14 + UDP-galactose → H+ + keratan sulfate I biosynthesis, precursor 15 + UDP | Golgi apparatus | - | B4GALT3 or B4GALT5 or B4GALT2 or B4GALT1 | -
HMR_7350 | keratan sulfate I biosynthesis, precursor 15 + UDP-N-acetylglucosamine → H+ + keratan sulfate I biosynthesis, precursor 16 + UDP | Golgi apparatus | - | B3GNT2 or B3GNT4 or B4GAT1 or B3GNT3 or QTGAL or B3GNT8 or B3GNT7 | -
HMR_7351 | keratan sulfate I biosynthesis, precursor 16 + PAPS → H+ + keratan sulfate I biosynthesis, precursor 17 + PAP | Golgi apparatus | 2.8.2.- | CHST6 or CHST4 or CHST2 | -
HMR_7352 | keratan sulfate I biosynthesis, precursor 17 + UDP-galactose → H+ + keratan sulfate I biosynthesis, precursor 18 + UDP | Golgi apparatus | - | B4GALT3 or B4GALT5 or B4GALT2 or B4GALT1 | -
HMR_7353 | keratan sulfate I biosynthesis, precursor 18 + UDP-N-acetylglucosamine → H+ + keratan sulfate I biosynthesis, precursor 19 + UDP | Golgi apparatus | - | B3GNT2 or B3GNT4 or B4GAT1 or B3GNT3 or QTGAL or B3GNT8 or B3GNT7 | -
HMR_7354 | keratan sulfate I biosynthesis, precursor 19 + PAPS → H+ + keratan sulfate I biosynthesis, precursor 20 + PAP | Golgi apparatus | 2.8.2.- | CHST6 or CHST4 or CHST2 | -
HMR_7355 | keratan sulfate I biosynthesis, precursor 20 + UDP-galactose → H+ + keratan sulfate I biosynthesis, precursor 21 + UDP | Golgi apparatus | - | B4GALT3 or B4GALT5 or B4GALT2 or B4GALT1 | -
HMR_7356 | keratan sulfate I biosynthesis, precursor 21 + UDP-N-acetylglucosamine → H+ + keratan sulfate I biosynthesis, precursor 22 + UDP | Golgi apparatus | - | B3GNT2 or B3GNT4 or B4GAT1 or B3GNT3 or QTGAL or B3GNT8 or B3GNT7 | -
HMR_7357 | keratan sulfate I biosynthesis, precursor 22 + PAPS → H+ + keratan sulfate I biosynthesis, precursor 23 + PAP | Golgi apparatus | 2.8.2.- | CHST6 or CHST4 or CHST2 | -
HMR_7358 | keratan sulfate I biosynthesis, precursor 23 + UDP-galactose → H+ + keratan sulfate I biosynthesis, precursor 24 + UDP | Golgi apparatus | - | B4GALT3 or B4GALT5 or B4GALT2 or B4GALT1 | -
HMR_7359 | keratan sulfate I biosynthesis, precursor 24 + UDP-N-acetylglucosamine → H+ + keratan sulfate I biosynthesis, precursor 25 + UDP | Golgi apparatus | - | B3GNT2 or B3GNT4 or B4GAT1 or B3GNT3 or QTGAL or B3GNT8 or B3GNT7 | -
HMR_7360 | keratan sulfate I biosynthesis, precursor 25 + PAPS → H+ + keratan sulfate I biosynthesis, precursor 26 + PAP | Golgi apparatus | 2.8.2.- | CHST6 or CHST4 or CHST2 | -
HMR_7361 | keratan sulfate I biosynthesis, precursor 26 + UDP-galactose → H+ + keratan sulfate I biosynthesis, precursor 27 + UDP | Golgi apparatus | - | B4GALT3 or B4GALT5 or B4GALT2 or B4GALT1 | -
HMR_7362 | keratan sulfate I biosynthesis, precursor 27 + UDP-N-acetylglucosamine → H+ + keratan sulfate I biosynthesis, precursor 28 + UDP | Golgi apparatus | - | B3GNT2 or B3GNT4 or B4GAT1 or B3GNT3 or QTGAL or B3GNT8 or B3GNT7 | -
HMR_7363 | keratan sulfate I biosynthesis, precursor 28 + PAPS → H+ + keratan sulfate I biosynthesis, precursor 29 + PAP | Golgi apparatus | 2.8.2.- | CHST6 or CHST4 or CHST2 | -
HMR_7364 | keratan sulfate I biosynthesis, precursor 29 + UDP-galactose → H+ + keratan sulfate I biosynthesis, precursor 30 + UDP | Golgi apparatus | - | B4GALT3 or B4GALT5 or B4GALT2 or B4GALT1 | -
HMR_7365 | keratan sulfate I biosynthesis, precursor 30 + UDP-N-acetylglucosamine → H+ + keratan sulfate I biosynthesis, precursor 31 + UDP | Golgi apparatus | - | B3GNT2 or B3GNT4 or B4GAT1 or B3GNT3 or QTGAL or B3GNT8 or B3GNT7 | -
HMR_7366 | keratan sulfate I biosynthesis, precursor 31 + PAPS → H+ + keratan sulfate I biosynthesis, precursor 32 + PAP | Golgi apparatus | 2.8.2.- | CHST6 or CHST4 or CHST2 | -
HMR_7367 | keratan sulfate I biosynthesis, precursor 32 + UDP-galactose → H+ + keratan sulfate I biosynthesis, precursor 33 + UDP | Golgi apparatus | - | B4GALT3 or B4GALT5 or B4GALT2 or B4GALT1 | -
HMR_7368 | keratan sulfate I biosynthesis, precursor 33 + UDP-N-acetylglucosamine → H+ + keratan sulfate I biosynthesis, precursor 34 + UDP | Golgi apparatus | - | B3GNT2 or B3GNT4 or B4GAT1 or B3GNT3 or QTGAL or B3GNT8 or B3GNT7 | -
HMR_7369 | keratan sulfate I biosynthesis, precursor 34 + PAPS → H+ + keratan sulfate I biosynthesis, precursor 35 + PAP | Golgi apparatus | 2.8.2.- | CHST6 or CHST4 or CHST2 | -
HMR_7370 | keratan sulfate I biosynthesis, precursor 35 + UDP-galactose → H+ + keratan sulfate I biosynthesis, precursor 36 + UDP | Golgi apparatus | - | B4GALT3 or B4GALT5 or B4GALT2 or B4GALT1 | -
HMR_7371 | keratan sulfate I biosynthesis, precursor 36 + PAPS → H+ + keratan sulfate I + PAP | Golgi apparatus | 2.8.2.17, 2.8.2.21 | CHST7 or CHST1 or CHST3 | -
HMR_7442 | CMP-N-acetylneuraminate + core 2 → CMP + H+ + keratan sulfate II biosynthesis, precursor 1 | Golgi apparatus | 2.4.99.4 | ST3GAL1 or ST3GAL4 or ENSSSCG00000038843 | -
HMR_7443 | keratan sulfate II biosynthesis, precursor 1 + UDP-galactose → H+ + keratan sulfate II biosynthesis, precursor 2 + UDP | Golgi apparatus | - | B4GALT3 or B4GALT5 or B4GALT2 or B4GALT1 | -
HMR_7444 | keratan sulfate II biosynthesis, precursor 2 + UDP-N-acetylglucosamine → H+ + keratan sulfate II biosynthesis, precursor 3 + UDP | Golgi apparatus | - | B3GNT2 or B3GNT4 or B4GAT1 or B3GNT3 or QTGAL or B3GNT8 or B3GNT7 | -
HMR_7445 | keratan sulfate II biosynthesis, precursor 3 + UDP-galactose → H+ + keratan sulfate II biosynthesis, precursor 4 + UDP | Golgi apparatus | - | B4GALT3 or B4GALT5 or B4GALT2 or B4GALT1 | -
HMR_7446 | keratan sulfate II biosynthesis, precursor 4 + UDP-N-acetylglucosamine → H+ + keratan sulfate II biosynthesis, precursor 5 + UDP | Golgi apparatus | - | B3GNT2 or B3GNT4 or B4GAT1 or B3GNT3 or QTGAL or B3GNT8 or B3GNT7 | -
HMR_7447 | keratan sulfate II biosynthesis, precursor 5 + PAPS → H+ + keratan sulfate II biosynthesis, precursor 6 + PAP | Golgi apparatus | 2.8.2.- | CHST6 or CHST4 or CHST2 | -
HMR_7448 | keratan sulfate II biosynthesis, precursor 6 + UDP-galactose → H+ + keratan sulfate II biosynthesis, precursor 7 + UDP | Golgi apparatus | - | B4GALT3 or B4GALT5 or B4GALT2 or B4GALT1 | -
HMR_7449 | keratan sulfate II biosynthesis, precursor 7 + UDP-N-acetylglucosamine → H+ + keratan sulfate II biosynthesis, precursor 8 + UDP | Golgi apparatus | - | B3GNT2 or B3GNT4 or B4GAT1 or B3GNT3 or QTGAL or B3GNT8 or B3GNT7 | -
HMR_7450 | keratan sulfate II biosynthesis, precursor 8 + PAPS → H+ + keratan sulfate II biosynthesis, precursor 9 + PAP | Golgi apparatus | 2.8.2.- | CHST6 or CHST4 or CHST2 | -
HMR_7451 | keratan sulfate II biosynthesis, precursor 9 + UDP-galactose → H+ + keratan sulfate II biosynthesis, precursor 10 + UDP | Golgi apparatus | - | B4GALT3 or B4GALT5 or B4GALT2 or B4GALT1 | -
HMR_7452 | keratan sulfate II biosynthesis, precursor 10 + PAPS → H+ + keratan sulfate II (core 2-linked) + PAP | Golgi apparatus | 2.8.2.17, 2.8.2.21 | CHST7 or CHST1 or CHST3 | -
HMR_7471 | core 4 + 2 UDP-galactose → 2 H+ + keratan sulfate II (core 4-linked), biosynthesis, precursor 1 + 2 UDP | Golgi apparatus | - | B4GALT3 or B4GALT5 or B4GALT2 or B4GALT1 | -
HMR_7472 | CMP-N-acetylneuraminate + keratan sulfate II (core 4-linked), biosynthesis, precursor 1 → CMP + H+ + keratan sulfate II (core 4-linked), biosynthesis, precursor 2 | Golgi apparatus | 2.4.99.4 | ST3GAL1 or ST3GAL4 or ENSSSCG00000038843 | -
HMR_7473 | keratan sulfate II (core 4-linked), biosynthesis, precursor 2 + UDP-N-acetylglucosamine → H+ + keratan sulfate II (core 4-linked), biosynthesis, precursor 3 + UDP | Golgi apparatus | - | B3GNT2 or B3GNT4 or B4GAT1 or B3GNT3 or QTGAL or B3GNT8 or B3GNT7 | -
HMR_7474 | keratan sulfate II (core 4-linked), biosynthesis, precursor 3 + UDP-galactose → H+ + keratan sulfate II (core 4-linked), biosynthesis, precursor 4 + UDP | Golgi apparatus | - | B4GALT3 or B4GALT5 or B4GALT2 or B4GALT1 | -
HMR_7475 | keratan sulfate II (core 4-linked), biosynthesis, precursor 4 + UDP-N-acetylglucosamine → H+ + keratan sulfate II (core 4-linked), biosynthesis, precursor 5 + UDP | Golgi apparatus | - | B3GNT2 or B3GNT4 or B4GAT1 or B3GNT3 or QTGAL or B3GNT8 or B3GNT7 | -
HMR_7476 | keratan sulfate II (core 4-linked), biosynthesis, precursor 5 + PAPS → H+ + keratan sulfate II (core 4-linked), biosynthesis, precursor 6 + PAP | Golgi apparatus | 2.8.2.- | CHST6 or CHST4 or CHST2 | -
HMR_7477 | keratan sulfate II (core 4-linked), biosynthesis, precursor 6 + UDP-galactose → H+ + keratan sulfate II (core 4-linked), biosynthesis, precursor 7 + UDP | Golgi apparatus | - | B4GALT3 or B4GALT5 or B4GALT2 or B4GALT1 | -
HMR_7478 | keratan sulfate II (core 4-linked), biosynthesis, precursor 7 + UDP-N-acetylglucosamine → H+ + keratan sulfate II (core 4-linked), biosynthesis, precursor 8 + UDP | Golgi apparatus | - | B3GNT2 or B3GNT4 or B4GAT1 or B3GNT3 or QTGAL or B3GNT8 or B3GNT7 | -
HMR_7479 | keratan sulfate II (core 4-linked), biosynthesis, precursor 8 + PAPS → H+ + keratan sulfate II (core 4-linked), biosynthesis, precursor 9 + PAP | Golgi apparatus | 2.8.2.- | CHST6 or CHST4 or CHST2 | -
HMR_7480 | keratan sulfate II (core 4-linked), biosynthesis, precursor 9 + UDP-galactose → H+ + keratan sulfate II (core 4-linked), biosynthesis, precursor 10 + UDP | Golgi apparatus | - | B4GALT3 or B4GALT5 or B4GALT2 or B4GALT1 | -
HMR_7481 | keratan sulfate II (core 4-linked), biosynthesis, precursor 10 + PAPS → H+ + keratan sulfate II (core 4-linked) + PAP | Golgi apparatus | 2.8.2.17, 2.8.2.21 | CHST7 or CHST1 or CHST3 | -

Genes: ST3GAL4, ST3GAL3, B3GNT2, B3GNT4, B4GAT1, B3GNT3, QTGAL, B3GNT8, B3GNT7, B4GALT3, B4GALT5, B4GALT2, B4GALT1, CHST6, CHST4, CHST2, CHST7, CHST1, CHST3, ST3GAL1, ENSSSCG00000038843